A KEGG organism pathway
Organism: Pseudomonas izuensis (Prokaryotes > Bacteria > other Gammaproteobacteria > Pseudomonas)
Projected from a reference pathway through KEGG orthologs, so not all of it need apply to this organism.

## Reaction sequence 1
1) Catechol => cis,cis-Muconate. Catechol + Oxygen <=> cis,cis-Muconate (R00817, EC 1.13.11.1). Catalysed by catechol 1,2-dioxygenase: catA (LAB08_R37420).
2) cis,cis-Muconate <=> (S)-5-Oxo-2,5-dihydrofuran-2-acetate (R06989, EC 5.5.1.1). Catalysed by muconate cycloisomerase: LAB08_R37440.
3) (S)-5-Oxo-2,5-dihydrofuran-2-acetate <=> 2-Oxo-2,3-dihydrofuran-5-acetate (R06990, EC 5.3.3.4). Catalysed by muconolactone D-isomerase: catC (LAB08_R37430).
4) 2-Oxo-2,3-dihydrofuran-5-acetate => 3-Oxoadipate. 2-Oxo-2,3-dihydrofuran-5-acetate + H2O <=> 3-Oxoadipate (R02991, EC 3.1.1.24). Catalysed by 3-oxoadipate enol-lactonase: pcaD (LAB08_R12090), LAB08_R46520.

## Reaction sequence 2
1) Benzene => Phenol. Benzene + Oxygen + NADH + H+ <=> Phenol + NAD+ + H2O (R10042, EC 1.14.13.244). Catalysed by phenol/toluene 2-monooxygenase (NADH) P3/A3: LAB08_R22510; phenol/toluene 2-monooxygenase (NADH) P1/A1: LAB08_R22490; phenol/toluene 2-monooxygenase (NADH) P2/A2: LAB08_R22500; phenol/toluene 2-monooxygenase (NADH) P4/A4: LAB08_R22520; phenol/toluene 2-monooxygenase (NADH) P5/A5: LAB08_R22530; phenol/toluene 2-monooxygenase (NADH) P0/A0: LAB08_R22480.
2) Phenol => Catechol. Phenol + Oxygen + NADH + H+ <=> Catechol + NAD+ + H2O (R10043, EC 1.14.13.244). Catalysed by phenol/toluene 2-monooxygenase (NADH) P3/A3: LAB08_R22510; phenol/toluene 2-monooxygenase (NADH) P1/A1: LAB08_R22490; phenol/toluene 2-monooxygenase (NADH) P2/A2: LAB08_R22500; phenol/toluene 2-monooxygenase (NADH) P4/A4: LAB08_R22520; phenol/toluene 2-monooxygenase (NADH) P5/A5: LAB08_R22530; phenol/toluene 2-monooxygenase (NADH) P0/A0: LAB08_R22480.

## Further reactions
- Cyclohexane-1-carboxylate => trans-4-Hydroxycyclohexanecarboxylate. Cyclohexane-1-carboxylate + 2 Reduced ferredoxin + Oxygen + 2 H+ <=> trans-4-Hydroxycyclohexanecarboxylate + 2 Oxidized ferredoxin + H2O (R13327, EC 1.14.15.40). Catalysed by 3-phenylpropionate/trans-cinnamate dioxygenase ferredoxin reductase component: LAB08_R24570; ferredoxin, 2Fe-2S: fdx (LAB08_R09240), LAB08_R25310.
- 2-Hydroxy-2,4-pentadienoate => 4-Hydroxy-2-oxopentanoate. 2-Hydroxy-2,4-pentadienoate + H2O <=> 4-Hydroxy-2-oxopentanoate (R02601, EC 4.2.1.80). Catalysed by 2-oxopent-4-enoate/cis-2-oxohex-4-enoate hydratase: dmpE (LAB08_R28780), LAB08_R40970.
- 4-Hydroxy-2-oxopentanoate => Acetaldehyde + Pyruvate. Acetaldehyde + Pyruvate <=> 4-Hydroxy-2-oxopentanoate (R00750, EC 4.1.3.39). Catalysed by 4-hydroxy 2-oxovalerate aldolase: dmpG (LAB08_R28800); 4-hydroxy-2-oxovalerate/4-hydroxy-2-oxohexanoate aldolase: dmpG (LAB08_R40950).
- Acetaldehyde <=> Acetyl-CoA. Acetaldehyde + CoA + NAD+ <=> Acetyl-CoA + NADH + H+ (R00228, EC 1.2.1.10). Catalysed by acetaldehyde dehydrogenase: LAB08_R28790; acetaldehyde/propanal dehydrogenase: LAB08_R40960.
- 2-Hydroxymuconate <=> gamma-Oxalocrotonate (R03966, EC 5.3.2.6). Catalysed by 4-oxalocrotonate tautomerase: LAB08_R53070, LAB08_R02650.
- Benzene-1,2,4-triol => 3-Hydroxy-cis,cis-muconate. Benzene-1,2,4-triol + Oxygen <=> 3-Hydroxy-cis,cis-muconate (R04061, EC 1.13.11.37). Catalysed by hydroxyquinol 1,2-dioxygenase: LAB08_R28080.
- 2-Maleylacetate => 3-Oxoadipate. 3-Oxoadipate + NAD+ <=> 2-Maleylacetate + NADH + H+ (R02988, EC 1.3.1.32). Catalysed by maleylacetate reductase: LAB08_R28070.
- 3-Oxoadipyl-CoA => Succinyl-CoA + Acetyl-CoA. Succinyl-CoA + Acetyl-CoA <=> CoA + 3-Oxoadipyl-CoA (R00829, EC 2.3.1.16, 2.3.1.174). Catalysed by acetyl-CoA acyltransferase: LAB08_R14770, fadA (LAB08_R16840); 3-oxoadipyl-CoA thiolase: pcaF (LAB08_R41760), pcaF (LAB08_R12040).
- 2-Maleylacetate => 3-Oxoadipate. 3-Oxoadipate + NADP+ <=> 2-Maleylacetate + NADPH + H+ (R02989, EC 1.3.1.32). Catalysed by maleylacetate reductase: LAB08_R28070.
- 3,4-Dihydroxybenzoate => 3-Carboxy-cis,cis-muconate. 3,4-Dihydroxybenzoate + Oxygen <=> 3-Carboxy-cis,cis-muconate (R01631, EC 1.13.11.3). Catalysed by protocatechuate 3,4-dioxygenase, alpha subunit: pcaG (LAB08_R12060), pcaG (LAB08_R21720); protocatechuate 3,4-dioxygenase, beta subunit: pcaH (LAB08_R12050), pcaH (LAB08_R21730).
- 3-Carboxy-cis,cis-muconate => 2-Carboxy-2,5-dihydro-5-oxofuran-2-acetate. 2-Carboxy-2,5-dihydro-5-oxofuran-2-acetate <=> 3-Carboxy-cis,cis-muconate (R03307, EC 5.5.1.2). Catalysed by 3-carboxy-cis,cis-muconate cycloisomerase: LAB08_R12080.
- 2-Carboxy-2,5-dihydro-5-oxofuran-2-acetate <=> 2-Oxo-2,3-dihydrofuran-5-acetate. 2-Carboxy-2,5-dihydro-5-oxofuran-2-acetate <=> 2-Oxo-2,3-dihydrofuran-5-acetate + CO2 (R03470, EC 4.1.1.44). Catalysed by 4-carboxymuconolactone decarboxylase: LAB08_R07570, pcaC (LAB08_R12100), LAB08_R22100, LAB08_R34900, LAB08_R37160, LAB08_R33930.
- Parapyruvate => Pyruvate. Parapyruvate <=> 2 Pyruvate (R00008, EC 4.1.3.17). Catalysed by 4-hydroxy-4-methyl-2-oxoglutarate aldolase: LAB08_R18930, LAB08_R36510.
- 4-Hydroxybenzoate <=> 3,4-Dihydroxybenzoate. 4-Hydroxybenzoate + Oxygen + NADPH + H+ <=> 3,4-Dihydroxybenzoate + NADP+ + H2O (R01298, EC 1.14.13.2). Catalysed by p-hydroxybenzoate 3-monooxygenase: pobA (LAB08_R49300).
- 4-Hydroxybenzoyl-CoA => 4-Hydroxybenzoate. 4-Hydroxybenzoyl-CoA + H2O <=> 4-Hydroxybenzoate + CoA (R01301, EC 3.1.2.23). Catalysed by 4-hydroxybenzoyl-CoA thioesterase: ybgC (LAB08_R48530).
- 3-Hydroxypimeloyl-CoA => 3-Oxopimeloyl-CoA. 3-Hydroxypimeloyl-CoA + NAD+ <=> 3-Oxopimeloyl-CoA + NADH + H+ (R05305, EC 1.1.1.35). Catalysed by 3-hydroxyacyl-CoA dehydrogenase / enoyl-CoA hydratase / 3-hydroxybutyryl-CoA epimerase: LAB08_R43840; 3-hydroxyacyl-CoA dehydrogenase / enoyl-CoA hydratase / 3-hydroxybutyryl-CoA epimerase / enoyl-CoA isomerase: fadB (LAB08_R16830); 3-hydroxyacyl-CoA dehydrogenase: LAB08_R35710.
- 3-Oxopimeloyl-CoA => Glutaryl-CoA. 3-Oxopimeloyl-CoA + CoA <=> Glutaryl-CoA + Acetyl-CoA (R05586, EC 2.3.1.16). Catalysed by acetyl-CoA acyltransferase: LAB08_R14770, fadA.
- Glutaryl-CoA => Crotonoyl-CoA. Glutaryl-CoA + Electron-transferring flavoprotein <=> Crotonoyl-CoA + Reduced electron-transferring flavoprotein + CO2 (R02488, EC 1.3.8.6). Catalysed by glutaryl-CoA dehydrogenase: LAB08_R01100.
- Crotonoyl-CoA => (S)-3-Hydroxybutanoyl-CoA. (S)-3-Hydroxybutanoyl-CoA <=> Crotonoyl-CoA + H2O (R03026, EC 4.2.1.17). Catalysed by enoyl-CoA hydratase: LAB08_R41720, LAB08_R27350; 3-hydroxyacyl-CoA dehydrogenase / enoyl-CoA hydratase / 3-hydroxybutyryl-CoA epimerase: LAB08_R43840; 3-hydroxyacyl-CoA dehydrogenase / enoyl-CoA hydratase / 3-hydroxybutyryl-CoA epimerase / enoyl-CoA isomerase: fadB.
- (S)-3-Hydroxybutanoyl-CoA => Acetoacetyl-CoA. (S)-3-Hydroxybutanoyl-CoA + NADP+ <=> Acetoacetyl-CoA + NADPH + H+ (R01976, EC 1.1.1.157). Catalysed by 3-hydroxybutyryl-CoA dehydrogenase: LAB08_R19280, paaC (LAB08_R41740).
- Acetoacetyl-CoA => Acetyl-CoA. 2 Acetyl-CoA <=> CoA + Acetoacetyl-CoA (R00238, EC 2.3.1.16, 2.3.1.9). Catalysed by acetyl-CoA C-acetyltransferase: LAB08_R06190, LAB08_R20300, LAB08_R25180, LAB08_R27330, LAB08_R35720, LAB08_R40650, LAB08_R41020, LAB08_R42000, LAB08_R43760, LAB08_R43850; acetyl-CoA acyltransferase: LAB08_R14770, fadA.
- 3-Hydroxybenzoate => 2,5-Dihydroxybenzoate. 3-Hydroxybenzoate + Oxygen + NADH + H+ <=> 2,5-Dihydroxybenzoate + NAD+ + H2O (R02589, EC 1.14.13.24). Catalysed by 3-hydroxybenzoate 6-monooxygenase: LAB08_R28900.
- (1E)-4-Oxobut-1-ene-1,2,4-tricarboxylate => 4-Carboxy-4-hydroxy-2-oxoadipate. 4-Carboxy-4-hydroxy-2-oxoadipate <=> (1E)-4-Oxobut-1-ene-1,2,4-tricarboxylate + H2O (R04478, EC 4.2.1.83). Catalysed by 4-oxalomesaconate hydratase: galB (LAB08_R36520).
- 4-Carboxy-4-hydroxy-2-oxoadipate <=> Oxaloacetate + Pyruvate (R00350, EC 4.1.3.17). Catalysed by 4-hydroxy-4-methyl-2-oxoglutarate aldolase: LAB08_R18930, LAB08_R36510.
- (1E)-4-Oxobut-1-ene-1,2,4-tricarboxylate <=> (1E,3E)-4-Hydroxybuta-1,3-diene-1,2,4-tricarboxylate (R07839, EC 5.3.2.8). Catalysed by 4-oxalomesaconate tautomerase: LAB08_R36500.
- Benzoate => (1R,6S)-1,6-Dihydroxycyclohexa-2,4-diene-1-carboxylate. Benzoate + NADH + H+ + Oxygen <=> (1R,6S)-1,6-Dihydroxycyclohexa-2,4-diene-1-carboxylate + NAD+ (R05621, EC 1.14.12.10). Catalysed by benzoate/toluate 1,2-dioxygenase subunit alpha: benA (LAB08_R37370); benzoate/toluate 1,2-dioxygenase subunit beta: benB (LAB08_R37360); benzoate/toluate 1,2-dioxygenase reductase component: LAB08_R37350.
- (1R,6S)-1,6-Dihydroxycyclohexa-2,4-diene-1-carboxylate => Catechol. (1R,6S)-1,6-Dihydroxycyclohexa-2,4-diene-1-carboxylate + NAD+ <=> Catechol + NADH + CO2 + H+ (R00813, EC 1.3.1.25). Catalysed by dihydroxycyclohexadiene carboxylate dehydrogenase: LAB08_R37340.
- Benzoate => (1R,6S)-1,6-Dihydroxycyclohexa-2,4-diene-1-carboxylate. Benzoate + NADPH + H+ + Oxygen <=> (1R,6S)-1,6-Dihydroxycyclohexa-2,4-diene-1-carboxylate + NADP+ (R05622, EC 1.14.12.10). Catalysed by benzoate/toluate 1,2-dioxygenase subunit alpha: benA; benzoate/toluate 1,2-dioxygenase subunit beta: benB; benzoate/toluate 1,2-dioxygenase reductase component: LAB08_R37350.

The pathway described above: Benzoate degradation - Pseudomonas izuensis
KEGG pathway piz00362
Class: Metabolism > Xenobiotics biodegradation and metabolism

## Modules complete in this genome
- Benzene degradation, benzene => catechol (M00548)
- Benzoate degradation, benzoate => catechol / methylbenzoate => methylcatechol (M00551)
- Catechol ortho-cleavage, catechol => 3-oxoadipate (M00568)
